Organism: Malus domestica
Source: MdomesticaCyc enzyme list, placed on PMN pathways by enzyme name (computationally predicted pathway/genome database)

Reaction steps:
1. glycerone phosphate + NAD(P)H + H+ => sn-glycerol 3-phosphate + NAD(P)+ (EC 1.1.1.94)
   no enzyme is linked to this step in the database
2. an acyl-[acyl-carrier protein] + sn-glycerol 3-phosphate => a 2-lysophosphatidate + a soluble [acyl-carrier protein] (EC 2.3.1.15)
   enzyme: acyl-acp:sn-glycerol-3-phosphate 1-O-acyltransferase, encoded by MD01G1136800, MD04G1148700, MD04G1148900, MD06G1026700, MD07G1201800, MD08G1174800, MD09G1043100, MD09G1151400, MD09G1285900, MD10G1138100, MD12G1162100, MD13G1082600, MD15G1361500, MD16G1081700, MD16G1279400, MD17G1044600, MD17G1139100, MD17G1278500, MD00G1083900
3. a 2-lysophosphatidate + an acyl-[acyl-carrier protein] => a phosphatidate + a soluble [acyl-carrier protein] (EC 2.3.1.51)
   no enzyme is linked to this step in the database
4. CTP + a phosphatidate + H+ => a CDP-diacylglycerol + diphosphate (EC 2.7.7.41)
   enzyme: CTP:phosphatidate cytidyltransferase, encoded by MD02G1210300, MD05G1245400, MD05G1357100, MD07G1115700, MD10G1330800
5. a CDP-diacylglycerol + sn-glycerol 3-phosphate => CMP + a phosphatidylglycerophosphate + H+ (EC 2.7.8.5)
   enzyme: phosphatidylglycerophosphate synthase, encoded by MD01G1114900, MD07G1182900
6. a phosphatidylglycerophosphate + H2O => a phosphatidylglycerol + phosphate (EC 3.1.3.27)
   enzyme: phosphatidylglycerophosphatase, encoded by MD09G1152800, MD17G1140200

Genes (28): MD01G1136800, MD04G1148700, MD04G1148900, MD06G1026700, MD07G1201800, MD08G1174800, MD09G1043100, MD09G1151400, MD09G1285900, MD10G1138100, MD12G1162100, MD13G1082600, MD15G1361500, MD16G1081700, MD16G1279400, MD17G1044600, MD17G1139100, MD17G1278500, MD00G1083900, MD02G1210300, MD05G1245400, MD05G1357100, MD07G1115700, MD10G1330800, MD01G1114900, MD07G1182900, MD09G1152800, MD17G1140200

Pathway name: phosphatidylglycerol biosynthesis I (plastidic)

Identifier: PWY4FS-7
Pathway class: Phosphatidylglycerol Biosynthesis
Sub-pathways: CDP-diacylglycerol biosynthesis II
Evidence in the reference record: computational

Summary (from the reference record of this pathway):
This pathway occurs in the plastid. Plastid envelop and thylakoid membranes are predominated by glycolipids. Phosphatidylglycerol is the the only phospholipid found in chloroplast thylakoids, and is critical for the structural and functional integrity of the thylakoid membranes. In this pathway, phosphatidylglycerol is assembled de novo from the newly synthesized fatty acids (acyl-ACPs) within the plastid. It is also referred as the prokaryotic pathway. In Arabidopsis, this pathway accounts for about 85% of phosphatidylglycerol in the plastid.
